IgSF CAM signaling - Cryptococcus depauperatus
KEGG pathway cdep04517
Organism: Cryptococcus depauperatus (Eukaryotes > Fungi > Basidiomycetes > Tremellomycetes)
The steps and any description are KEGG's general ones. This genome's genes are matched to them by orthology.

Interactions and regulation (reference wiring, genes placed by orthology)
* Key: -> activation, -| inhibition, => induced expression, =| repressed expression, --- binding, -+- dissociation, ..> indirect effect, -/- lost interaction, ... state change.
* L203_103245 -> L203_102302/L203_103243; L203_105564
* L203_105750 -| L203_102632
* L203_102632 -> L203_105564
* L203_100449/L203_103828/L203_104534 -> L203_103575 group (L203_103575, L203_100142, L203_104542, L203_103014, L203_104004, L203_100102, L203_105428) (indirect effect)
* L203_101501/L203_105564 -> L203_105750 (indirect effect)
* L203_100619 -> L203_105957; L203_102228/L203_102262 (indirect effect)

Genes
* L203_100619 (91084834): (RefSeq) uncharacterized protein [K02677; EC 2.7.11.13]
* L203_104215 (91088425): (RefSeq) uncharacterized protein [K03083; EC 2.7.11.26]
* L203_105739 (91089948): Ras-related protein Rap-1A [K04353]
* L203_102228 (91086440): (RefSeq) mitogen-activated protein kinase CPK1 [K04371; EC 2.7.11.24]
* L203_102262 (91086474): (RefSeq) uncharacterized protein [K04371; EC 2.7.11.24]
* L203_105564 (91089773): (RefSeq) uncharacterized protein [K04392]
* L203_102302 (91086514): (RefSeq) cell division control protein 42 [K04393]
* L203_103243 (91087454): (RefSeq) cell division control protein 42 [K04393]
* L203_103245 (91087456): (RefSeq) uncharacterized protein [K04409; EC 2.7.11.1]
* L203_105957 (91090165): (RefSeq) mitogen-activated protein kinase HOG1 [K04441; EC 2.7.11.24]
* L203_101501 (91085714): (RefSeq) GTP-binding protein RhoA [K04513]
* L203_103575 (91087786): (RefSeq) uncharacterized protein [K05754]
* L203_100142 (91084358): (RefSeq) uncharacterized protein [K05755]
* L203_104542 (91088752): (RefSeq) uncharacterized protein [K05756]
* L203_103014 (91087225): (RefSeq) uncharacterized protein [K05757]
* L203_105428 (91089637): (RefSeq) uncharacterized protein [K05758]
* L203_105750 (91089959): paxillin [K05760]
* L203_100799 (91085013): (RefSeq) uncharacterized protein [K06276; EC 2.7.11.1]
* L203_100481 (91084697): tubulin alpha [K07374]
* L203_102641 (91086852): tubulin beta [K07375]
* L203_102632 (91086843): (RefSeq) ADP-ribosylation factor 6 [K07941]
* L203_105976 (91090184): myosin heavy chain 9/10/11/14 [K10352]
* L203_103100 (91087311): dynein light chain LC8-type [K10418]
* L203_101054 (91085268): myosin regulatory light chain 12 [K12757]
* L203_100102 (91084318): (RefSeq) uncharacterized protein [K17260]
* L203_104004 (91088214): (RefSeq) uncharacterized protein [K18584]
* L203_100449 (91084665): (RefSeq) uncharacterized protein [K23612]
* L203_103828 (91088038): (RefSeq) uncharacterized protein [K23612]
* L203_104534 (91088744): (RefSeq) uncharacterized protein [K23612]
